MapMan bin: External stimuli response > carbon dioxide
Species: Ceratophyllum demersum
Database: MapMan bin assignment (PLAZA 5.0)
Identifier: 26.2
Parent bin: External stimuli response
Child terms with annotated genes: External stimuli response > carbon dioxide > sensing and signalling (5)

External stimuli response > carbon dioxide > sensing and signalling (5):
- CDE04G0303
- CDE06G0311
- CDE07G1898
- CDE04G1211
- CDE07G0367
